# Multi-process regulation > circadian clock system > evening element regulation > Evening Complex (EC) > component ELF4

Organism: Populus trichocarpa
Source: MapMan bin assignment (PLAZA 5.0)

Genes assigned to this bin (7):
LOC18100356 LOC7467995 LOC7475701 LOC7490950 LOC7494492 Potri.009G046400 Potri.019G131700

Identifier: 27.1.6.3.3
Parent bin: Multi-process regulation > circadian clock system > evening element regulation > Evening Complex (EC)
